One subsystem of Chaetoceros_gracilis_photo (zimmermann-kogadeeva-group/Practical_Metabolic_modelling), a genome-scale metabolic model of Chaetoceros neogracilis: 1121 reactions and 6 genes (part 2 of 10).
The model file names no subsystems; reactions are grouped by the subsystem or pathway that their identifiers have in BiGG, VMH, KEGG or MetaCyc, so a group may be only a fragment of its pathway.

112. Phospholipid: diacylglycerol acyltransferase (16:1(9Z)/16:0/20:5(5Z,8Z,11Z,14Z,17Z))
   1,2-Diacyl-sn-glycerol(16:1(9Z)/16:0) + Phosphatidylethanolamine(20:5(5Z,8Z,11Z,14Z,17Z)/20:5(5Z,8Z,11Z,14Z,17Z)) => 1-20:5(5Z,8Z,11Z,14Z,17Z)-2-lysophosphatidylethanolamine + Triacylglycerol (16:1(9Z)/16:0/20:5(5Z,8Z,11Z,14Z,17Z))  (cytosol)
   Genes: g815_t1

113. Acyl-ACP: diacylglycerol acyltransferase (18:1(9Z)/16:0/16:0)
   1,2-Diacyl-sn-glycerol(18:1(9Z)/16:0) + Palmitoyl-ACP (n-C16:0ACP) => ACP + Triacylglycerol (18:1(9Z)/16:0/16:0)  (cytosol)
   Genes: g7990_t1

114. Acyl-ACP: diacylglycerol acyltransferase (18:1(9Z)/16:0/16:1(9Z))
   1,2-Diacyl-sn-glycerol(18:1(9Z)/16:0) + Cis-hexadec-9-enoyl-[acyl-carrier protein] (n-C16:1) => ACP + Triacylglycerol (18:1(9Z)/16:0/16:1(9Z))  (cytosol)
   Genes: g7990_t1

115. Acyl-ACP: diacylglycerol acyltransferase (18:1(9Z)/16:1(9Z)/16:1(9Z))
   1,2-Diacyl-sn-glycerol(18:1(9Z)/16:1(9Z)) + Cis-hexadec-9-enoyl-[acyl-carrier protein] (n-C16:1) => ACP + Triacylglycerol (18:1(9Z)/16:1(9Z)/16:1(9Z))  (cytosol)
   Genes: g7990_t1

116. Acyl-ACP: diacylglycerol acyltransferase (18:1(9Z)/16:1(9Z)/18:1(9Z))
   1,2-Diacyl-sn-glycerol(18:1(9Z)/16:1(9Z)) + Cis-octadec-11-enoyl-[acyl-carrier protein] (n-C18:1) => ACP + Triacylglycerol (18:1(9Z)/16:1(9Z)/18:1(9Z))  (cytosol)
   Genes: g7990_t1

117. Acyl-CoA: diacylglycerol acyltransferase (16:0/16:0/18:3(6Z,9Z,12Z))
   1,2-Diacyl-sn-glycerol (dihexadecanoyl, n-C16:0) + (6Z,9Z,12Z)-octadecatrienoyl-CoA => CoA + Triacylglycerol (16:0/16:0/18:3(6Z,9Z,12Z))  (cytosol)
   Genes: g20404_t1 or g2340_t1 or g3239_t1 or g4600_t1

118. Acyl-CoA: diacylglycerol acyltransferase (16:0/16:0/18:2(9Z,12Z))
   1,2-Diacyl-sn-glycerol (dihexadecanoyl, n-C16:0) + (9Z,12Z)-octadecadienoyl-CoA => CoA + Triacylglycerol (16:0/16:0/18:2(9Z,12Z))  (cytosol)
   Genes: g20404_t1 or g2340_t1 or g3239_t1 or g4600_t1

119. Acyl-CoA: diacylglycerol acyltransferase (16:0/16:0/16:0)
   1,2-Diacyl-sn-glycerol (dihexadecanoyl, n-C16:0) + Palmitoyl-CoA (C16:0) => CoA + Triacylglycerol (16:0/16:0/16:0)  (cytosol)
   Genes: g20404_t1 or g2340_t1 or g3239_t1 or g4600_t1

120. Phospholipid: diacylglycerol acyltransferase (16:0/16:0/18:3(6Z,9Z,12Z))
   1,2-Diacyl-sn-glycerol (dihexadecanoyl, n-C16:0) + Phosphatidylcholine(16:1(9Z)/18:3(6Z,9Z,12Z)) => 1-16:1(9Z)-2-lysophosphatidylcholine + Triacylglycerol (16:0/16:0/18:3(6Z,9Z,12Z))  (cytosol)
   Genes: g815_t1

121. Phospholipid: diacylglycerol acyltransferase (16:0/16:0/18:3(6Z,9Z,12Z))
   1,2-Diacyl-sn-glycerol (dihexadecanoyl, n-C16:0) + Phosphatidylcholine(20:5(5Z,8Z,11Z,14Z,17Z)/18:3(6Z,9Z,12Z)) => 1-20:5(5Z,8Z,11Z,14Z,17Z)-2-lysophosphatidylcholine + Triacylglycerol (16:0/16:0/18:3(6Z,9Z,12Z))  (cytosol)
   Genes: g815_t1

122. Phospholipid: diacylglycerol acyltransferase (16:1(9Z)/20:4(5Z,8Z,11Z,14Z)/20:4(5Z,8Z,11Z,14Z))
   1,2-Diacyl-sn-glycerol(16:1(9Z)/20:4(5Z,8Z,11Z,14Z)) + Phosphatidylcholine(18:2(9Z,12Z)/20:4(5Z,8Z,11Z,14Z)) => 1-18:2(9Z,12Z)-2-lysophosphatidylcholine + Triacylglycerol (16:1(9Z)/20:4(5Z,8Z,11Z,14Z)/20:4(5Z,8Z,11Z,14Z))  (cytosol)
   Genes: g815_t1

123. Phospholipid: diacylglycerol acyltransferase (16:1(9Z)/20:4(5Z,8Z,11Z,14Z)/20:4(5Z,8Z,11Z,14Z))
   1,2-Diacyl-sn-glycerol(16:1(9Z)/20:4(5Z,8Z,11Z,14Z)) + Phosphatidylethanolamine(18:0/20:4(5Z,8Z,11Z,14Z)) => 1-Acyl-sn-glycero-3-phosphoethanolamine (18:0) + Triacylglycerol (16:1(9Z)/20:4(5Z,8Z,11Z,14Z)/20:4(5Z,8Z,11Z,14Z))  (cytosol)
   Genes: g815_t1

124. Phospholipid: diacylglycerol acyltransferase (16:1(9Z)/20:4(5Z,8Z,11Z,14Z)/20:4(5Z,8Z,11Z,14Z))
   1,2-Diacyl-sn-glycerol(16:1(9Z)/20:4(5Z,8Z,11Z,14Z)) + Phosphatidylethanolamine(20:5(5Z,8Z,11Z,14Z,17Z)/20:4(5Z,8Z,11Z,14Z)) => 1-20:5(5Z,8Z,11Z,14Z,17Z)-2-lysophosphatidylethanolamine + Triacylglycerol (16:1(9Z)/20:4(5Z,8Z,11Z,14Z)/20:4(5Z,8Z,11Z,14Z))  (cytosol)
   Genes: g815_t1

125. Phospholipid: diacylglycerol acyltransferase (18:1(9Z)/16:0/16:0)
   1,2-Diacyl-sn-glycerol(18:1(9Z)/16:0) + Phosphatidylethanolamine(18:0/16:0) => 1-Acyl-sn-glycero-3-phosphoethanolamine (18:0) + Triacylglycerol (18:1(9Z)/16:0/16:0)  (cytosol)
   Genes: g815_t1

126. Phospholipid: diacylglycerol acyltransferase (18:1(9Z)/16:0/16:0)
   1,2-Diacyl-sn-glycerol(18:1(9Z)/16:0) + Phosphatidylethanolamine(20:5(5Z,8Z,11Z,14Z,17Z)/16:0) => 1-20:5(5Z,8Z,11Z,14Z,17Z)-2-lysophosphatidylethanolamine + Triacylglycerol (18:1(9Z)/16:0/16:0)  (cytosol)
   Genes: g815_t1

127. Phospholipid: diacylglycerol acyltransferase (18:1(9Z)/16:1(9Z)/18:1(9Z))
   1,2-Diacyl-sn-glycerol(18:1(9Z)/16:1(9Z)) + Phosphatidylcholine(18:2(9Z,12Z)/18:1(9Z)) => 1-18:2(9Z,12Z)-2-lysophosphatidylcholine + Triacylglycerol (18:1(9Z)/16:1(9Z)/18:1(9Z))  (cytosol)
   Genes: g815_t1

128. Phospholipid: diacylglycerol acyltransferase (18:1(9Z)/16:1(9Z)/18:1(9Z))
   1,2-Diacyl-sn-glycerol(18:1(9Z)/16:1(9Z)) + Phosphatidylethanolamine (18:0/18:1(9Z)) => 1-Acyl-sn-glycero-3-phosphoethanolamine (18:0) + Triacylglycerol (18:1(9Z)/16:1(9Z)/18:1(9Z))  (cytosol)
   Genes: g815_t1

129. Phospholipid: diacylglycerol acyltransferase (18:1(9Z)/16:1(9Z)/18:1(9Z))
   1,2-Diacyl-sn-glycerol(18:1(9Z)/16:1(9Z)) + Phosphatidylethanolamine(20:5(5Z,8Z,11Z,14Z,17Z)/18:1(9Z)) => 1-20:5(5Z,8Z,11Z,14Z,17Z)-2-lysophosphatidylethanolamine + Triacylglycerol (18:1(9Z)/16:1(9Z)/18:1(9Z))  (cytosol)
   Genes: g815_t1

130. Phospholipid: diacylglycerol acyltransferase (18:1(9Z)/16:0/16:0)
   1,2-Diacyl-sn-glycerol(18:1(9Z)/16:0) + Phosphatidylcholine(18:2(9Z,12Z)/16:0) => 1-18:2(9Z,12Z)-2-lysophosphatidylcholine + Triacylglycerol (18:1(9Z)/16:0/16:0)  (cytosol)
   Genes: g815_t1

131. Phospholipid: diacylglycerol acyltransferase (16:0/16:0/18:2(9Z,12Z))
   1,2-Diacyl-sn-glycerol (dihexadecanoyl, n-C16:0) + Phosphatidylcholine(16:1(9Z)/18:2(9Z,12Z)) => 1-16:1(9Z)-2-lysophosphatidylcholine + Triacylglycerol (16:0/16:0/18:2(9Z,12Z))  (cytosol)
   Genes: g815_t1

132. Phospholipid: diacylglycerol acyltransferase (16:0/16:0/18:2(9Z,12Z))
   1,2-Diacyl-sn-glycerol (dihexadecanoyl, n-C16:0) + Phosphatidylcholine(18:2(9Z,12Z)/18:2(9Z,12Z)) => 1-18:2(9Z,12Z)-2-lysophosphatidylcholine + Triacylglycerol (16:0/16:0/18:2(9Z,12Z))  (cytosol)
   Genes: g815_t1

133. Phospholipid: diacylglycerol acyltransferase (16:0/16:0/18:2(9Z,12Z))
   1,2-Diacyl-sn-glycerol (dihexadecanoyl, n-C16:0) + Phosphatidylcholine(20:5(5Z,8Z,11Z,14Z,17Z)/18:2(9Z,12Z)) => 1-20:5(5Z,8Z,11Z,14Z,17Z)-2-lysophosphatidylcholine + Triacylglycerol (16:0/16:0/18:2(9Z,12Z))  (cytosol)
   Genes: g815_t1

134. Phospholipid: diacylglycerol acyltransferase (18:1(9Z)/20:5(5Z,8Z,11Z,14Z,17Z)/22:6(4Z,7Z,10Z,13Z,16Z,19Z))
   1,2-Diacyl-sn-glycerol(18:1(9Z)/20:5(5Z,8Z,11Z,14Z,17Z)) + Phosphatidylcholine(18:2(9Z,12Z)/22:6(4Z,7Z,10Z,13Z,16Z,19Z)) => 1-18:2(9Z,12Z)-2-lysophosphatidylcholine + Triacylglycerol (18:1(9Z)/20:5(5Z,8Z,11Z,14Z,17Z)/22:6(4Z,7Z,10Z,13Z,16Z,19Z))  (cytosol)
   Genes: g815_t1

135. Phospholipid: diacylglycerol acyltransferase (18:1(9Z)/20:5(5Z,8Z,11Z,14Z,17Z)/22:6(4Z,7Z,10Z,13Z,16Z,19Z))
   1,2-Diacyl-sn-glycerol(18:1(9Z)/20:5(5Z,8Z,11Z,14Z,17Z)) + Phosphatidylethanolamine(18:0/22:6(4Z,7Z,10Z,13Z,16Z,19Z)) => 1-Acyl-sn-glycero-3-phosphoethanolamine (18:0) + Triacylglycerol (18:1(9Z)/20:5(5Z,8Z,11Z,14Z,17Z)/22:6(4Z,7Z,10Z,13Z,16Z,19Z))  (cytosol)
   Genes: g815_t1

136. Phospholipid: diacylglycerol acyltransferase (18:1(9Z)/20:5(5Z,8Z,11Z,14Z,17Z)/22:6(4Z,7Z,10Z,13Z,16Z,19Z))
   1,2-Diacyl-sn-glycerol(18:1(9Z)/20:5(5Z,8Z,11Z,14Z,17Z)) + Phosphatidylethanolamine(20:5(5Z,8Z,11Z,14Z,17Z)/22:6(4Z,7Z,10Z,13Z,16Z,19Z)) => 1-20:5(5Z,8Z,11Z,14Z,17Z)-2-lysophosphatidylethanolamine + Triacylglycerol (18:1(9Z)/20:5(5Z,8Z,11Z,14Z,17Z)/22:6(4Z,7Z,10Z,13Z,16Z,19Z))  (cytosol)
   Genes: g815_t1

137. Phospholipid: diacylglycerol acyltransferase (16:1(9Z)/16:0/18:2(9Z,12Z))
   1,2-Diacyl-sn-glycerol(16:1(9Z)/16:0) + Phosphatidylethanolamine(18:0/18:2(9Z,12Z)) => 1-Acyl-sn-glycero-3-phosphoethanolamine (18:0) + Triacylglycerol (16:1(9Z)/16:0/18:2(9Z,12Z))  (cytosol)
   Genes: g815_t1

138. Phospholipid: diacylglycerol acyltransferase (16:1(9Z)/16:0/18:2(9Z,12Z))
   1,2-Diacyl-sn-glycerol(16:1(9Z)/16:0) + Phosphatidylethanolamine(20:5(5Z,8Z,11Z,14Z,17Z)/18:2(9Z,12Z)) => 1-20:5(5Z,8Z,11Z,14Z,17Z)-2-lysophosphatidylethanolamine + Triacylglycerol (16:1(9Z)/16:0/18:2(9Z,12Z))  (cytosol)
   Genes: g815_t1

139. Phospholipid: diacylglycerol acyltransferase (18:1(9Z)/16:0/16:1(9Z))
   1,2-Diacyl-sn-glycerol(18:1(9Z)/16:0) + Phosphatidylcholine(18:2(9Z,12Z)/16:1(9Z)) => 1-18:2(9Z,12Z)-2-lysophosphatidylcholine + Triacylglycerol (18:1(9Z)/16:0/16:1(9Z))  (cytosol)
   Genes: g815_t1

140. Phospholipid: diacylglycerol acyltransferase (18:1(9Z)/16:0/16:1(9Z))
   1,2-Diacyl-sn-glycerol(18:1(9Z)/16:0) + Phosphatidylethanolamine(18:0/16:1(9Z)) => 1-Acyl-sn-glycero-3-phosphoethanolamine (18:0) + Triacylglycerol (18:1(9Z)/16:0/16:1(9Z))  (cytosol)
   Genes: g815_t1

141. Phospholipid: diacylglycerol acyltransferase (18:1(9Z)/16:0/16:1(9Z))
   1,2-Diacyl-sn-glycerol(18:1(9Z)/16:0) + Phosphatidylethanolamine(20:5(5Z,8Z,11Z,14Z,17Z)/16:1(9Z)) => 1-20:5(5Z,8Z,11Z,14Z,17Z)-2-lysophosphatidylethanolamine + Triacylglycerol (18:1(9Z)/16:0/16:1(9Z))  (cytosol)
   Genes: g815_t1

142. Phospholipid: diacylglycerol acyltransferase (16:1(9Z)/20:4(5Z,8Z,11Z,14Z)/16:0)
   1,2-Diacyl-sn-glycerol(16:1(9Z)/20:4(5Z,8Z,11Z,14Z)) + Phosphatidylcholine(18:2(9Z,12Z)/16:0) => 1-18:2(9Z,12Z)-2-lysophosphatidylcholine + Triacylglycerol (16:1(9Z)/20:4(5Z,8Z,11Z,14Z)/16:0)  (cytosol)
   Genes: g815_t1

143. Phospholipid: diacylglycerol acyltransferase (16:1(9Z)/20:4(5Z,8Z,11Z,14Z)/16:0)
   1,2-Diacyl-sn-glycerol(16:1(9Z)/20:4(5Z,8Z,11Z,14Z)) + Phosphatidylethanolamine(18:0/16:0) => 1-Acyl-sn-glycero-3-phosphoethanolamine (18:0) + Triacylglycerol (16:1(9Z)/20:4(5Z,8Z,11Z,14Z)/16:0)  (cytosol)
   Genes: g815_t1

144. Phospholipid: diacylglycerol acyltransferase (16:1(9Z)/20:4(5Z,8Z,11Z,14Z)/16:0)
   1,2-Diacyl-sn-glycerol(16:1(9Z)/20:4(5Z,8Z,11Z,14Z)) + Phosphatidylethanolamine(20:5(5Z,8Z,11Z,14Z,17Z)/16:0) => 1-20:5(5Z,8Z,11Z,14Z,17Z)-2-lysophosphatidylethanolamine + Triacylglycerol (16:1(9Z)/20:4(5Z,8Z,11Z,14Z)/16:0)  (cytosol)
   Genes: g815_t1

145. Phospholipid: diacylglycerol acyltransferase (22:6(4Z,7Z,10Z,13Z,16Z,19Z)/20:5(5Z,8Z,11Z,14Z,17Z)/20:4(5Z,8Z,11Z,14Z))
   1,2-Diacyl-sn-glycerol(22:6(4Z,7Z,10Z,13Z,16Z,19Z)/20:5(5Z,8Z,11Z,14Z,17Z)) + Phosphatidylcholine(18:2(9Z,12Z)/20:4(5Z,8Z,11Z,14Z)) => 1-18:2(9Z,12Z)-2-lysophosphatidylcholine + Triacylglycerol (22:6(4Z,7Z,10Z,13Z,16Z,19Z)/20:5(5Z,8Z,11Z,14Z,17Z)/20:4(5Z,8Z,11Z,14Z))  (cytosol)
   Genes: g815_t1

146. Phospholipid: diacylglycerol acyltransferase (16:0/16:0/16:0)
   1,2-Diacyl-sn-glycerol (dihexadecanoyl, n-C16:0) + Phosphatidylcholine(16:1(9Z)/16:0) => 1-16:1(9Z)-2-lysophosphatidylcholine + Triacylglycerol (16:0/16:0/16:0)  (cytosol)
   Genes: g815_t1

147. Phospholipid: diacylglycerol acyltransferase (16:0/16:0/16:0)
   1,2-Diacyl-sn-glycerol (dihexadecanoyl, n-C16:0) + Phosphatidylcholine(20:5(5Z,8Z,11Z,14Z,17Z)/16:0) => 1-20:5(5Z,8Z,11Z,14Z,17Z)-2-lysophosphatidylcholine + Triacylglycerol (16:0/16:0/16:0)  (cytosol)
   Genes: g815_t1

148. Phospholipid: diacylglycerol acyltransferase (16:1(9Z)/16:1(9Z)/18:3(6Z,9Z,12Z))
   1,2-Diacyl-sn-glycerol(16:1(9Z)/16:1(9Z)) + Phosphatidylcholine(18:2(9Z,12Z)/18:3(6Z,9Z,12Z)) => 1-18:2(9Z,12Z)-2-lysophosphatidylcholine + Triacylglycerol (16:1(9Z)/16:1(9Z)/18:3(6Z,9Z,12Z))  (cytosol)
   Genes: g815_t1

149. Phospholipid: diacylglycerol acyltransferase (16:1(9Z)/16:1(9Z)/18:3(6Z,9Z,12Z))
   1,2-Diacyl-sn-glycerol(16:1(9Z)/16:1(9Z)) + Phosphatidylethanolamine(18:0/18:3(6Z,9Z,12Z)) => 1-Acyl-sn-glycero-3-phosphoethanolamine (18:0) + Triacylglycerol (16:1(9Z)/16:1(9Z)/18:3(6Z,9Z,12Z))  (cytosol)
   Genes: g815_t1

150. Phospholipid: diacylglycerol acyltransferase (16:1(9Z)/16:1(9Z)/18:3(6Z,9Z,12Z))
   1,2-Diacyl-sn-glycerol(16:1(9Z)/16:1(9Z)) + Phosphatidylethanolamine(20:5(5Z,8Z,11Z,14Z,17Z)/18:3(6Z,9Z,12Z)) => 1-20:5(5Z,8Z,11Z,14Z,17Z)-2-lysophosphatidylethanolamine + Triacylglycerol (16:1(9Z)/16:1(9Z)/18:3(6Z,9Z,12Z))  (cytosol)
   Genes: g815_t1

151. Phospholipid: diacylglycerol acyltransferase (22:6(4Z,7Z,10Z,13Z,16Z,19Z)/20:5(5Z,8Z,11Z,14Z,17Z)/20:4(5Z,8Z,11Z,14Z))
   1,2-Diacyl-sn-glycerol(22:6(4Z,7Z,10Z,13Z,16Z,19Z)/20:5(5Z,8Z,11Z,14Z,17Z)) + Phosphatidylethanolamine(18:0/20:4(5Z,8Z,11Z,14Z)) => 1-Acyl-sn-glycero-3-phosphoethanolamine (18:0) + Triacylglycerol (22:6(4Z,7Z,10Z,13Z,16Z,19Z)/20:5(5Z,8Z,11Z,14Z,17Z)/20:4(5Z,8Z,11Z,14Z))  (cytosol)
   Genes: g815_t1

152. Phospholipid: diacylglycerol acyltransferase (18:1(9Z)/16:1(9Z)/16:1(9Z))
   1,2-Diacyl-sn-glycerol(18:1(9Z)/16:1(9Z)) + Phosphatidylcholine(18:2(9Z,12Z)/16:1(9Z)) => 1-18:2(9Z,12Z)-2-lysophosphatidylcholine + Triacylglycerol (18:1(9Z)/16:1(9Z)/16:1(9Z))  (cytosol)
   Genes: g815_t1

153. Phospholipid: diacylglycerol acyltransferase (18:1(9Z)/16:1(9Z)/16:1(9Z))
   1,2-Diacyl-sn-glycerol(18:1(9Z)/16:1(9Z)) + Phosphatidylethanolamine(18:0/16:1(9Z)) => 1-Acyl-sn-glycero-3-phosphoethanolamine (18:0) + Triacylglycerol (18:1(9Z)/16:1(9Z)/16:1(9Z))  (cytosol)
   Genes: g815_t1

154. Phospholipid: diacylglycerol acyltransferase (18:1(9Z)/16:1(9Z)/16:1(9Z))
   1,2-Diacyl-sn-glycerol(18:1(9Z)/16:1(9Z)) + Phosphatidylethanolamine(20:5(5Z,8Z,11Z,14Z,17Z)/16:1(9Z)) => 1-20:5(5Z,8Z,11Z,14Z,17Z)-2-lysophosphatidylethanolamine + Triacylglycerol (18:1(9Z)/16:1(9Z)/16:1(9Z))  (cytosol)
   Genes: g815_t1

155. Phospholipid: diacylglycerol acyltransferase (16:1(9Z)/16:1(9Z)/18:2(9Z,12Z))
   1,2-Diacyl-sn-glycerol(16:1(9Z)/16:1(9Z)) + Phosphatidylethanolamine(18:0/18:2(9Z,12Z)) => 1-Acyl-sn-glycero-3-phosphoethanolamine (18:0) + Triacylglycerol (16:1(9Z)/16:1(9Z)/18:2(9Z,12Z))  (cytosol)
   Genes: g815_t1

156. Phospholipid: diacylglycerol acyltransferase (16:1(9Z)/16:1(9Z)/18:2(9Z,12Z))
   1,2-Diacyl-sn-glycerol(16:1(9Z)/16:1(9Z)) + Phosphatidylethanolamine(20:5(5Z,8Z,11Z,14Z,17Z)/18:2(9Z,12Z)) => 1-20:5(5Z,8Z,11Z,14Z,17Z)-2-lysophosphatidylethanolamine + Triacylglycerol (16:1(9Z)/16:1(9Z)/18:2(9Z,12Z))  (cytosol)
   Genes: g815_t1

157. Phospholipid: diacylglycerol acyltransferase (16:1(9Z)/20:4(5Z,8Z,11Z,14Z)/16:1(9Z))
   1,2-Diacyl-sn-glycerol(16:1(9Z)/20:4(5Z,8Z,11Z,14Z)) + Phosphatidylcholine(18:2(9Z,12Z)/16:1(9Z)) => 1-18:2(9Z,12Z)-2-lysophosphatidylcholine + Triacylglycerol (16:1(9Z)/20:4(5Z,8Z,11Z,14Z)/16:1(9Z))  (cytosol)
   Genes: g815_t1

158. Phospholipid: diacylglycerol acyltransferase (16:1(9Z)/20:4(5Z,8Z,11Z,14Z)/16:1(9Z))
   1,2-Diacyl-sn-glycerol(16:1(9Z)/20:4(5Z,8Z,11Z,14Z)) + Phosphatidylethanolamine(18:0/16:1(9Z)) => 1-Acyl-sn-glycero-3-phosphoethanolamine (18:0) + Triacylglycerol (16:1(9Z)/20:4(5Z,8Z,11Z,14Z)/16:1(9Z))  (cytosol)
   Genes: g815_t1

159. Phospholipid: diacylglycerol acyltransferase (16:1(9Z)/20:4(5Z,8Z,11Z,14Z)/16:1(9Z))
   1,2-Diacyl-sn-glycerol(16:1(9Z)/20:4(5Z,8Z,11Z,14Z)) + Phosphatidylethanolamine(20:5(5Z,8Z,11Z,14Z,17Z)/16:1(9Z)) => 1-20:5(5Z,8Z,11Z,14Z,17Z)-2-lysophosphatidylethanolamine + Triacylglycerol (16:1(9Z)/20:4(5Z,8Z,11Z,14Z)/16:1(9Z))  (cytosol)
   Genes: g815_t1

160. Phospholipid: diacylglycerol acyltransferase (22:6(4Z,7Z,10Z,13Z,16Z,19Z)/20:5(5Z,8Z,11Z,14Z,17Z)/20:4(5Z,8Z,11Z,14Z))
   1,2-Diacyl-sn-glycerol(22:6(4Z,7Z,10Z,13Z,16Z,19Z)/20:5(5Z,8Z,11Z,14Z,17Z)) + Phosphatidylethanolamine(20:5(5Z,8Z,11Z,14Z,17Z)/20:4(5Z,8Z,11Z,14Z)) => 1-20:5(5Z,8Z,11Z,14Z,17Z)-2-lysophosphatidylethanolamine + Triacylglycerol (22:6(4Z,7Z,10Z,13Z,16Z,19Z)/20:5(5Z,8Z,11Z,14Z,17Z)/20:4(5Z,8Z,11Z,14Z))  (cytosol)
   Genes: g815_t1

161. Phospholipid: diacylglycerol acyltransferase (16:1(9Z)/20:5(5Z,8Z,11Z,14Z,17Z)/18:3(6Z,9Z,12Z))
   1,2-Diacyl-sn-glycerol(16:1(9Z)/20:5(5Z,8Z,11Z,14Z,17Z)) + Phosphatidylcholine(18:2(9Z,12Z)/18:3(6Z,9Z,12Z)) => 1-18:2(9Z,12Z)-2-lysophosphatidylcholine + Triacylglycerol (16:1(9Z)/20:5(5Z,8Z,11Z,14Z,17Z)/18:3(6Z,9Z,12Z))  (cytosol)
   Genes: g815_t1

162. Phospholipid: diacylglycerol acyltransferase (16:1(9Z)/20:5(5Z,8Z,11Z,14Z,17Z)/18:3(6Z,9Z,12Z))
   1,2-Diacyl-sn-glycerol(16:1(9Z)/20:5(5Z,8Z,11Z,14Z,17Z)) + Phosphatidylethanolamine(18:0/18:3(6Z,9Z,12Z)) => 1-Acyl-sn-glycero-3-phosphoethanolamine (18:0) + Triacylglycerol (16:1(9Z)/20:5(5Z,8Z,11Z,14Z,17Z)/18:3(6Z,9Z,12Z))  (cytosol)
   Genes: g815_t1

163. Phospholipid: diacylglycerol acyltransferase (16:1(9Z)/20:5(5Z,8Z,11Z,14Z,17Z)/18:3(6Z,9Z,12Z))
   1,2-Diacyl-sn-glycerol(16:1(9Z)/20:5(5Z,8Z,11Z,14Z,17Z)) + Phosphatidylethanolamine(20:5(5Z,8Z,11Z,14Z,17Z)/18:3(6Z,9Z,12Z)) => 1-20:5(5Z,8Z,11Z,14Z,17Z)-2-lysophosphatidylethanolamine + Triacylglycerol (16:1(9Z)/20:5(5Z,8Z,11Z,14Z,17Z)/18:3(6Z,9Z,12Z))  (cytosol)
   Genes: g815_t1

164. Phospholipid: diacylglycerol acyltransferase (16:1(9Z)/20:5(5Z,8Z,11Z,14Z,17Z)/20:4(5Z,8Z,11Z,14Z))
   1,2-Diacyl-sn-glycerol(16:1(9Z)/20:5(5Z,8Z,11Z,14Z,17Z)) + Phosphatidylcholine(18:2(9Z,12Z)/20:4(5Z,8Z,11Z,14Z)) => 1-18:2(9Z,12Z)-2-lysophosphatidylcholine + Triacylglycerol (16:1(9Z)/20:5(5Z,8Z,11Z,14Z,17Z)/20:4(5Z,8Z,11Z,14Z))  (cytosol)
   Genes: g815_t1

165. Phospholipid: diacylglycerol acyltransferase (16:1(9Z)/20:5(5Z,8Z,11Z,14Z,17Z)/18:2(9Z,12Z))
   1,2-Diacyl-sn-glycerol(16:1(9Z)/20:5(5Z,8Z,11Z,14Z,17Z)) + Phosphatidylethanolamine(18:0/18:2(9Z,12Z)) => 1-Acyl-sn-glycero-3-phosphoethanolamine (18:0) + Triacylglycerol (16:1(9Z)/20:5(5Z,8Z,11Z,14Z,17Z)/18:2(9Z,12Z))  (cytosol)
   Genes: g815_t1

166. Phospholipid: diacylglycerol acyltransferase (16:1(9Z)/20:5(5Z,8Z,11Z,14Z,17Z)/18:2(9Z,12Z))
   1,2-Diacyl-sn-glycerol(16:1(9Z)/20:5(5Z,8Z,11Z,14Z,17Z)) + Phosphatidylethanolamine(20:5(5Z,8Z,11Z,14Z,17Z)/18:2(9Z,12Z)) => 1-20:5(5Z,8Z,11Z,14Z,17Z)-2-lysophosphatidylethanolamine + Triacylglycerol (16:1(9Z)/20:5(5Z,8Z,11Z,14Z,17Z)/18:2(9Z,12Z))  (cytosol)
   Genes: g815_t1

167. Phospholipid: diacylglycerol acyltransferase (16:1(9Z)/20:5(5Z,8Z,11Z,14Z,17Z)/20:4(5Z,8Z,11Z,14Z))
   1,2-Diacyl-sn-glycerol(16:1(9Z)/20:5(5Z,8Z,11Z,14Z,17Z)) + Phosphatidylethanolamine(18:0/20:4(5Z,8Z,11Z,14Z)) => 1-Acyl-sn-glycero-3-phosphoethanolamine (18:0) + Triacylglycerol (16:1(9Z)/20:5(5Z,8Z,11Z,14Z,17Z)/20:4(5Z,8Z,11Z,14Z))  (cytosol)
   Genes: g815_t1

168. Phospholipid: diacylglycerol acyltransferase (16:1(9Z)/20:5(5Z,8Z,11Z,14Z,17Z)/20:4(5Z,8Z,11Z,14Z))
   1,2-Diacyl-sn-glycerol(16:1(9Z)/20:5(5Z,8Z,11Z,14Z,17Z)) + Phosphatidylethanolamine(20:5(5Z,8Z,11Z,14Z,17Z)/20:4(5Z,8Z,11Z,14Z)) => 1-20:5(5Z,8Z,11Z,14Z,17Z)-2-lysophosphatidylethanolamine + Triacylglycerol (16:1(9Z)/20:5(5Z,8Z,11Z,14Z,17Z)/20:4(5Z,8Z,11Z,14Z))  (cytosol)
   Genes: g815_t1

169. Phospholipid: diacylglycerol acyltransferase (16:1(9Z)/20:5(5Z,8Z,11Z,14Z,17Z)/18:1(9Z))
   1,2-Diacyl-sn-glycerol(16:1(9Z)/20:5(5Z,8Z,11Z,14Z,17Z)) + Phosphatidylcholine(18:2(9Z,12Z)/18:1(9Z)) => 1-18:2(9Z,12Z)-2-lysophosphatidylcholine + Triacylglycerol (16:1(9Z)/20:5(5Z,8Z,11Z,14Z,17Z)/18:1(9Z))  (cytosol)
   Genes: g815_t1

170. Phospholipid: diacylglycerol acyltransferase (16:1(9Z)/20:5(5Z,8Z,11Z,14Z,17Z)/18:1(9Z))
   1,2-Diacyl-sn-glycerol(16:1(9Z)/20:5(5Z,8Z,11Z,14Z,17Z)) + Phosphatidylethanolamine (18:0/18:1(9Z)) => 1-Acyl-sn-glycero-3-phosphoethanolamine (18:0) + Triacylglycerol (16:1(9Z)/20:5(5Z,8Z,11Z,14Z,17Z)/18:1(9Z))  (cytosol)
   Genes: g815_t1

171. Phospholipid: diacylglycerol acyltransferase (16:1(9Z)/20:5(5Z,8Z,11Z,14Z,17Z)/22:6(4Z,7Z,10Z,13Z,16Z,19Z))
   1,2-Diacyl-sn-glycerol(16:1(9Z)/20:5(5Z,8Z,11Z,14Z,17Z)) + Phosphatidylcholine(18:2(9Z,12Z)/22:6(4Z,7Z,10Z,13Z,16Z,19Z)) => 1-18:2(9Z,12Z)-2-lysophosphatidylcholine + Triacylglycerol (16:1(9Z)/20:5(5Z,8Z,11Z,14Z,17Z)/22:6(4Z,7Z,10Z,13Z,16Z,19Z))  (cytosol)
   Genes: g815_t1

172. Phospholipid: diacylglycerol acyltransferase (16:1(9Z)/20:5(5Z,8Z,11Z,14Z,17Z)/18:1(9Z))
   1,2-Diacyl-sn-glycerol(16:1(9Z)/20:5(5Z,8Z,11Z,14Z,17Z)) + Phosphatidylethanolamine(20:5(5Z,8Z,11Z,14Z,17Z)/18:1(9Z)) => 1-20:5(5Z,8Z,11Z,14Z,17Z)-2-lysophosphatidylethanolamine + Triacylglycerol (16:1(9Z)/20:5(5Z,8Z,11Z,14Z,17Z)/18:1(9Z))  (cytosol)
   Genes: g815_t1

173. Phospholipid: diacylglycerol acyltransferase (16:1(9Z)/20:5(5Z,8Z,11Z,14Z,17Z)/22:6(4Z,7Z,10Z,13Z,16Z,19Z))
   1,2-Diacyl-sn-glycerol(16:1(9Z)/20:5(5Z,8Z,11Z,14Z,17Z)) + Phosphatidylethanolamine(18:0/22:6(4Z,7Z,10Z,13Z,16Z,19Z)) => 1-Acyl-sn-glycero-3-phosphoethanolamine (18:0) + Triacylglycerol (16:1(9Z)/20:5(5Z,8Z,11Z,14Z,17Z)/22:6(4Z,7Z,10Z,13Z,16Z,19Z))  (cytosol)
   Genes: g815_t1

174. Phospholipid: diacylglycerol acyltransferase (16:1(9Z)/20:5(5Z,8Z,11Z,14Z,17Z)/22:6(4Z,7Z,10Z,13Z,16Z,19Z))
   1,2-Diacyl-sn-glycerol(16:1(9Z)/20:5(5Z,8Z,11Z,14Z,17Z)) + Phosphatidylethanolamine(20:5(5Z,8Z,11Z,14Z,17Z)/22:6(4Z,7Z,10Z,13Z,16Z,19Z)) => 1-20:5(5Z,8Z,11Z,14Z,17Z)-2-lysophosphatidylethanolamine + Triacylglycerol (16:1(9Z)/20:5(5Z,8Z,11Z,14Z,17Z)/22:6(4Z,7Z,10Z,13Z,16Z,19Z))  (cytosol)
   Genes: g815_t1

175. Phospholipid: diacylglycerol acyltransferase (22:6(4Z,7Z,10Z,13Z,16Z,19Z)/20:5(5Z,8Z,11Z,14Z,17Z)/22:6(4Z,7Z,10Z,13Z,16Z,19Z))
   1,2-Diacyl-sn-glycerol(22:6(4Z,7Z,10Z,13Z,16Z,19Z)/20:5(5Z,8Z,11Z,14Z,17Z)) + Phosphatidylcholine(18:2(9Z,12Z)/22:6(4Z,7Z,10Z,13Z,16Z,19Z)) => 1-18:2(9Z,12Z)-2-lysophosphatidylcholine + Triacylglycerol (22:6(4Z,7Z,10Z,13Z,16Z,19Z)/20:5(5Z,8Z,11Z,14Z,17Z)/22:6(4Z,7Z,10Z,13Z,16Z,19Z))  (cytosol)
   Genes: g815_t1

176. Phospholipid: diacylglycerol acyltransferase (22:6(4Z,7Z,10Z,13Z,16Z,19Z)/20:5(5Z,8Z,11Z,14Z,17Z)/22:6(4Z,7Z,10Z,13Z,16Z,19Z))
   1,2-Diacyl-sn-glycerol(22:6(4Z,7Z,10Z,13Z,16Z,19Z)/20:5(5Z,8Z,11Z,14Z,17Z)) + Phosphatidylethanolamine(18:0/22:6(4Z,7Z,10Z,13Z,16Z,19Z)) => 1-Acyl-sn-glycero-3-phosphoethanolamine (18:0) + Triacylglycerol (22:6(4Z,7Z,10Z,13Z,16Z,19Z)/20:5(5Z,8Z,11Z,14Z,17Z)/22:6(4Z,7Z,10Z,13Z,16Z,19Z))  (cytosol)
   Genes: g815_t1

177. Phospholipid: diacylglycerol acyltransferase (20:5(5Z,8Z,11Z,14Z,17Z)/20:5(5Z,8Z,11Z,14Z,17Z)/18:2(9Z,12Z))
   1,2-Diacyl-sn-glycerol(20:5(5Z,8Z,11Z,14Z,17Z)/20:5(5Z,8Z,11Z,14Z,17Z)) + Phosphatidylethanolamine(18:0/18:2(9Z,12Z)) => 1-Acyl-sn-glycero-3-phosphoethanolamine (18:0) + Triacylglycerol (20:5(5Z,8Z,11Z,14Z,17Z)/20:5(5Z,8Z,11Z,14Z,17Z)/18:2(9Z,12Z))  (cytosol)
   Genes: g815_t1

178. Phospholipid: diacylglycerol acyltransferase (20:5(5Z,8Z,11Z,14Z,17Z)/20:5(5Z,8Z,11Z,14Z,17Z)/18:2(9Z,12Z))
   1,2-Diacyl-sn-glycerol(20:5(5Z,8Z,11Z,14Z,17Z)/20:5(5Z,8Z,11Z,14Z,17Z)) + Phosphatidylethanolamine(20:5(5Z,8Z,11Z,14Z,17Z)/18:2(9Z,12Z)) => 1-20:5(5Z,8Z,11Z,14Z,17Z)-2-lysophosphatidylethanolamine + Triacylglycerol (20:5(5Z,8Z,11Z,14Z,17Z)/20:5(5Z,8Z,11Z,14Z,17Z)/18:2(9Z,12Z))  (cytosol)
   Genes: g815_t1

179. Phospholipid: diacylglycerol acyltransferase (22:6(4Z,7Z,10Z,13Z,16Z,19Z)/20:5(5Z,8Z,11Z,14Z,17Z)/22:6(4Z,7Z,10Z,13Z,16Z,19Z))
   1,2-Diacyl-sn-glycerol(22:6(4Z,7Z,10Z,13Z,16Z,19Z)/20:5(5Z,8Z,11Z,14Z,17Z)) + Phosphatidylethanolamine(20:5(5Z,8Z,11Z,14Z,17Z)/22:6(4Z,7Z,10Z,13Z,16Z,19Z)) => 1-20:5(5Z,8Z,11Z,14Z,17Z)-2-lysophosphatidylethanolamine + Triacylglycerol (22:6(4Z,7Z,10Z,13Z,16Z,19Z)/20:5(5Z,8Z,11Z,14Z,17Z)/22:6(4Z,7Z,10Z,13Z,16Z,19Z))  (cytosol)
   Genes: g815_t1

180. Phospholipid: diacylglycerol acyltransferase (20:5(5Z,8Z,11Z,14Z,17Z)/20:5(5Z,8Z,11Z,14Z,17Z)/18:3(6Z,9Z,12Z))
   1,2-Diacyl-sn-glycerol(20:5(5Z,8Z,11Z,14Z,17Z)/20:5(5Z,8Z,11Z,14Z,17Z)) + Phosphatidylcholine(18:2(9Z,12Z)/18:3(6Z,9Z,12Z)) => 1-18:2(9Z,12Z)-2-lysophosphatidylcholine + Triacylglycerol (20:5(5Z,8Z,11Z,14Z,17Z)/20:5(5Z,8Z,11Z,14Z,17Z)/18:3(6Z,9Z,12Z))  (cytosol)
   Genes: g815_t1

181. Phospholipid: diacylglycerol acyltransferase (20:5(5Z,8Z,11Z,14Z,17Z)/20:5(5Z,8Z,11Z,14Z,17Z)/18:3(6Z,9Z,12Z))
   1,2-Diacyl-sn-glycerol(20:5(5Z,8Z,11Z,14Z,17Z)/20:5(5Z,8Z,11Z,14Z,17Z)) + Phosphatidylethanolamine(18:0/18:3(6Z,9Z,12Z)) => 1-Acyl-sn-glycero-3-phosphoethanolamine (18:0) + Triacylglycerol (20:5(5Z,8Z,11Z,14Z,17Z)/20:5(5Z,8Z,11Z,14Z,17Z)/18:3(6Z,9Z,12Z))  (cytosol)
   Genes: g815_t1

182. Phospholipid: diacylglycerol acyltransferase (20:5(5Z,8Z,11Z,14Z,17Z)/20:5(5Z,8Z,11Z,14Z,17Z)/18:3(6Z,9Z,12Z))
   1,2-Diacyl-sn-glycerol(20:5(5Z,8Z,11Z,14Z,17Z)/20:5(5Z,8Z,11Z,14Z,17Z)) + Phosphatidylethanolamine(20:5(5Z,8Z,11Z,14Z,17Z)/18:3(6Z,9Z,12Z)) => 1-20:5(5Z,8Z,11Z,14Z,17Z)-2-lysophosphatidylethanolamine + Triacylglycerol (20:5(5Z,8Z,11Z,14Z,17Z)/20:5(5Z,8Z,11Z,14Z,17Z)/18:3(6Z,9Z,12Z))  (cytosol)
   Genes: g815_t1

183. Phospholipid: diacylglycerol acyltransferase (18:1(9Z)/20:5(5Z,8Z,11Z,14Z,17Z)/20:5(5Z,8Z,11Z,14Z,17Z))
   1,2-Diacyl-sn-glycerol(18:1(9Z)/20:5(5Z,8Z,11Z,14Z,17Z)) + Phosphatidylcholine(18:2(9Z,12Z)/20:5(5Z,8Z,11Z,14Z,17Z)) => 1-18:2(9Z,12Z)-2-lysophosphatidylcholine + Triacylglycerol (18:1(9Z)/20:5(5Z,8Z,11Z,14Z,17Z)/20:5(5Z,8Z,11Z,14Z,17Z))  (cytosol)
   Genes: g815_t1

184. Phospholipid: diacylglycerol acyltransferase (18:1(9Z)/20:5(5Z,8Z,11Z,14Z,17Z)/20:5(5Z,8Z,11Z,14Z,17Z))
   1,2-Diacyl-sn-glycerol(18:1(9Z)/20:5(5Z,8Z,11Z,14Z,17Z)) + Phosphatidylethanolamine(18:0/20:5(5Z,8Z,11Z,14Z,17Z)) => 1-Acyl-sn-glycero-3-phosphoethanolamine (18:0) + Triacylglycerol (18:1(9Z)/20:5(5Z,8Z,11Z,14Z,17Z)/20:5(5Z,8Z,11Z,14Z,17Z))  (cytosol)
   Genes: g815_t1

185. Phospholipid: diacylglycerol acyltransferase (20:5(5Z,8Z,11Z,14Z,17Z)/20:5(5Z,8Z,11Z,14Z,17Z)/22:6(4Z,7Z,10Z,13Z,16Z,19Z))
   1,2-Diacyl-sn-glycerol(20:5(5Z,8Z,11Z,14Z,17Z)/20:5(5Z,8Z,11Z,14Z,17Z)) + Phosphatidylcholine(18:2(9Z,12Z)/22:6(4Z,7Z,10Z,13Z,16Z,19Z)) => 1-18:2(9Z,12Z)-2-lysophosphatidylcholine + Triacylglycerol (20:5(5Z,8Z,11Z,14Z,17Z)/20:5(5Z,8Z,11Z,14Z,17Z)/22:6(4Z,7Z,10Z,13Z,16Z,19Z))  (cytosol)
   Genes: g815_t1

186. Phospholipid: diacylglycerol acyltransferase (20:5(5Z,8Z,11Z,14Z,17Z)/20:5(5Z,8Z,11Z,14Z,17Z)/22:6(4Z,7Z,10Z,13Z,16Z,19Z))
   1,2-Diacyl-sn-glycerol(20:5(5Z,8Z,11Z,14Z,17Z)/20:5(5Z,8Z,11Z,14Z,17Z)) + Phosphatidylethanolamine(18:0/22:6(4Z,7Z,10Z,13Z,16Z,19Z)) => 1-Acyl-sn-glycero-3-phosphoethanolamine (18:0) + Triacylglycerol (20:5(5Z,8Z,11Z,14Z,17Z)/20:5(5Z,8Z,11Z,14Z,17Z)/22:6(4Z,7Z,10Z,13Z,16Z,19Z))  (cytosol)
   Genes: g815_t1

187. Phospholipid: diacylglycerol acyltransferase (20:5(5Z,8Z,11Z,14Z,17Z)/20:5(5Z,8Z,11Z,14Z,17Z)/22:6(4Z,7Z,10Z,13Z,16Z,19Z))
   1,2-Diacyl-sn-glycerol(20:5(5Z,8Z,11Z,14Z,17Z)/20:5(5Z,8Z,11Z,14Z,17Z)) + Phosphatidylethanolamine(20:5(5Z,8Z,11Z,14Z,17Z)/22:6(4Z,7Z,10Z,13Z,16Z,19Z)) => 1-20:5(5Z,8Z,11Z,14Z,17Z)-2-lysophosphatidylethanolamine + Triacylglycerol (20:5(5Z,8Z,11Z,14Z,17Z)/20:5(5Z,8Z,11Z,14Z,17Z)/22:6(4Z,7Z,10Z,13Z,16Z,19Z))  (cytosol)
   Genes: g815_t1

188. Phospholipid: diacylglycerol acyltransferase (16:1(9Z)/20:5(5Z,8Z,11Z,14Z,17Z)/16:0)
   1,2-Diacyl-sn-glycerol(16:1(9Z)/20:5(5Z,8Z,11Z,14Z,17Z)) + Phosphatidylcholine(18:2(9Z,12Z)/16:0) => 1-18:2(9Z,12Z)-2-lysophosphatidylcholine + Triacylglycerol (16:1(9Z)/20:5(5Z,8Z,11Z,14Z,17Z)/16:0)  (cytosol)
   Genes: g815_t1

189. Phospholipid: diacylglycerol acyltransferase (16:1(9Z)/20:5(5Z,8Z,11Z,14Z,17Z)/16:0)
   1,2-Diacyl-sn-glycerol(16:1(9Z)/20:5(5Z,8Z,11Z,14Z,17Z)) + Phosphatidylethanolamine(18:0/16:0) => 1-Acyl-sn-glycero-3-phosphoethanolamine (18:0) + Triacylglycerol (16:1(9Z)/20:5(5Z,8Z,11Z,14Z,17Z)/16:0)  (cytosol)
   Genes: g815_t1

190. Phospholipid: diacylglycerol acyltransferase (16:1(9Z)/20:5(5Z,8Z,11Z,14Z,17Z)/16:0)
   1,2-Diacyl-sn-glycerol(16:1(9Z)/20:5(5Z,8Z,11Z,14Z,17Z)) + Phosphatidylethanolamine(20:5(5Z,8Z,11Z,14Z,17Z)/16:0) => 1-20:5(5Z,8Z,11Z,14Z,17Z)-2-lysophosphatidylethanolamine + Triacylglycerol (16:1(9Z)/20:5(5Z,8Z,11Z,14Z,17Z)/16:0)  (cytosol)
   Genes: g815_t1

191. Phospholipid: diacylglycerol acyltransferase (20:5(5Z,8Z,11Z,14Z,17Z)/20:5(5Z,8Z,11Z,14Z,17Z)/16:0)
   1,2-Diacyl-sn-glycerol(20:5(5Z,8Z,11Z,14Z,17Z)/20:5(5Z,8Z,11Z,14Z,17Z)) + Phosphatidylcholine(18:2(9Z,12Z)/16:0) => 1-18:2(9Z,12Z)-2-lysophosphatidylcholine + Triacylglycerol (20:5(5Z,8Z,11Z,14Z,17Z)/20:5(5Z,8Z,11Z,14Z,17Z)/16:0)  (cytosol)
   Genes: g815_t1

192. Phospholipid: diacylglycerol acyltransferase (20:5(5Z,8Z,11Z,14Z,17Z)/20:5(5Z,8Z,11Z,14Z,17Z)/16:0)
   1,2-Diacyl-sn-glycerol(20:5(5Z,8Z,11Z,14Z,17Z)/20:5(5Z,8Z,11Z,14Z,17Z)) + Phosphatidylethanolamine(18:0/16:0) => 1-Acyl-sn-glycero-3-phosphoethanolamine (18:0) + Triacylglycerol (20:5(5Z,8Z,11Z,14Z,17Z)/20:5(5Z,8Z,11Z,14Z,17Z)/16:0)  (cytosol)
   Genes: g815_t1

193. Phospholipid: diacylglycerol acyltransferase (20:5(5Z,8Z,11Z,14Z,17Z)/20:5(5Z,8Z,11Z,14Z,17Z)/16:0)
   1,2-Diacyl-sn-glycerol(20:5(5Z,8Z,11Z,14Z,17Z)/20:5(5Z,8Z,11Z,14Z,17Z)) + Phosphatidylethanolamine(20:5(5Z,8Z,11Z,14Z,17Z)/16:0) => 1-20:5(5Z,8Z,11Z,14Z,17Z)-2-lysophosphatidylethanolamine + Triacylglycerol (20:5(5Z,8Z,11Z,14Z,17Z)/20:5(5Z,8Z,11Z,14Z,17Z)/16:0)  (cytosol)
   Genes: g815_t1

194. Phospholipid: diacylglycerol acyltransferase (16:1(9Z)/20:5(5Z,8Z,11Z,14Z,17Z)/16:1(9Z))
   1,2-Diacyl-sn-glycerol(16:1(9Z)/20:5(5Z,8Z,11Z,14Z,17Z)) + Phosphatidylcholine(18:2(9Z,12Z)/16:1(9Z)) => 1-18:2(9Z,12Z)-2-lysophosphatidylcholine + Triacylglycerol (16:1(9Z)/20:5(5Z,8Z,11Z,14Z,17Z)/16:1(9Z))  (cytosol)
   Genes: g815_t1

195. Phospholipid: diacylglycerol acyltransferase (16:1(9Z)/20:5(5Z,8Z,11Z,14Z,17Z)/16:1(9Z))
   1,2-Diacyl-sn-glycerol(16:1(9Z)/20:5(5Z,8Z,11Z,14Z,17Z)) + Phosphatidylethanolamine(18:0/16:1(9Z)) => 1-Acyl-sn-glycero-3-phosphoethanolamine (18:0) + Triacylglycerol (16:1(9Z)/20:5(5Z,8Z,11Z,14Z,17Z)/16:1(9Z))  (cytosol)
   Genes: g815_t1

196. Phospholipid: diacylglycerol acyltransferase (16:1(9Z)/20:5(5Z,8Z,11Z,14Z,17Z)/16:1(9Z))
   1,2-Diacyl-sn-glycerol(16:1(9Z)/20:5(5Z,8Z,11Z,14Z,17Z)) + Phosphatidylethanolamine(20:5(5Z,8Z,11Z,14Z,17Z)/16:1(9Z)) => 1-20:5(5Z,8Z,11Z,14Z,17Z)-2-lysophosphatidylethanolamine + Triacylglycerol (16:1(9Z)/20:5(5Z,8Z,11Z,14Z,17Z)/16:1(9Z))  (cytosol)
   Genes: g815_t1

197. Phospholipid: diacylglycerol acyltransferase (16:1(9Z)/16:1(9Z)/16:1(9Z))
   1,2-Diacyl-sn-glycerol(16:1(9Z)/16:1(9Z)) + Phosphatidylcholine(18:2(9Z,12Z)/16:1(9Z)) => 1-18:2(9Z,12Z)-2-lysophosphatidylcholine + Triacylglycerol (16:1(9Z)/16:1(9Z)/16:1(9Z))  (cytosol)
   Genes: g815_t1

198. Phospholipid: diacylglycerol acyltransferase (20:5(5Z,8Z,11Z,14Z,17Z)/20:5(5Z,8Z,11Z,14Z,17Z)/20:4(5Z,8Z,11Z,14Z))
   1,2-Diacyl-sn-glycerol(20:5(5Z,8Z,11Z,14Z,17Z)/20:5(5Z,8Z,11Z,14Z,17Z)) + Phosphatidylcholine(18:2(9Z,12Z)/20:4(5Z,8Z,11Z,14Z)) => 1-18:2(9Z,12Z)-2-lysophosphatidylcholine + Triacylglycerol (20:5(5Z,8Z,11Z,14Z,17Z)/20:5(5Z,8Z,11Z,14Z,17Z)/20:4(5Z,8Z,11Z,14Z))  (cytosol)
   Genes: g815_t1

199. Phospholipid: diacylglycerol acyltransferase (20:5(5Z,8Z,11Z,14Z,17Z)/20:5(5Z,8Z,11Z,14Z,17Z)/20:4(5Z,8Z,11Z,14Z))
   1,2-Diacyl-sn-glycerol(20:5(5Z,8Z,11Z,14Z,17Z)/20:5(5Z,8Z,11Z,14Z,17Z)) + Phosphatidylethanolamine(18:0/20:4(5Z,8Z,11Z,14Z)) => 1-Acyl-sn-glycero-3-phosphoethanolamine (18:0) + Triacylglycerol (20:5(5Z,8Z,11Z,14Z,17Z)/20:5(5Z,8Z,11Z,14Z,17Z)/20:4(5Z,8Z,11Z,14Z))  (cytosol)
   Genes: g815_t1

200. Phospholipid: diacylglycerol acyltransferase (16:1(9Z)/16:1(9Z)/16:1(9Z))
   1,2-Diacyl-sn-glycerol(16:1(9Z)/16:1(9Z)) + Phosphatidylethanolamine(18:0/16:1(9Z)) => 1-Acyl-sn-glycero-3-phosphoethanolamine (18:0) + Triacylglycerol (16:1(9Z)/16:1(9Z)/16:1(9Z))  (cytosol)
   Genes: g815_t1

201. Phospholipid: diacylglycerol acyltransferase (16:1(9Z)/16:1(9Z)/16:1(9Z))
   1,2-Diacyl-sn-glycerol(16:1(9Z)/16:1(9Z)) + Phosphatidylethanolamine(20:5(5Z,8Z,11Z,14Z,17Z)/16:1(9Z)) => 1-20:5(5Z,8Z,11Z,14Z,17Z)-2-lysophosphatidylethanolamine + Triacylglycerol (16:1(9Z)/16:1(9Z)/16:1(9Z))  (cytosol)
   Genes: g815_t1

202. Phospholipid: diacylglycerol acyltransferase (20:5(5Z,8Z,11Z,14Z,17Z)/20:5(5Z,8Z,11Z,14Z,17Z)/20:4(5Z,8Z,11Z,14Z))
   1,2-Diacyl-sn-glycerol(20:5(5Z,8Z,11Z,14Z,17Z)/20:5(5Z,8Z,11Z,14Z,17Z)) + Phosphatidylethanolamine(20:5(5Z,8Z,11Z,14Z,17Z)/20:4(5Z,8Z,11Z,14Z)) => 1-20:5(5Z,8Z,11Z,14Z,17Z)-2-lysophosphatidylethanolamine + Triacylglycerol (20:5(5Z,8Z,11Z,14Z,17Z)/20:5(5Z,8Z,11Z,14Z,17Z)/20:4(5Z,8Z,11Z,14Z))  (cytosol)
   Genes: g815_t1

203. Phospholipid: diacylglycerol acyltransferase (16:1(9Z)/20:5(5Z,8Z,11Z,14Z,17Z)/20:5(5Z,8Z,11Z,14Z,17Z))
   1,2-Diacyl-sn-glycerol(16:1(9Z)/20:5(5Z,8Z,11Z,14Z,17Z)) + Phosphatidylcholine(18:2(9Z,12Z)/20:5(5Z,8Z,11Z,14Z,17Z)) => 1-18:2(9Z,12Z)-2-lysophosphatidylcholine + Triacylglycerol (16:1(9Z)/20:5(5Z,8Z,11Z,14Z,17Z)/20:5(5Z,8Z,11Z,14Z,17Z))  (cytosol)
   Genes: g815_t1

204. Phospholipid: diacylglycerol acyltransferase (20:5(5Z,8Z,11Z,14Z,17Z)/20:5(5Z,8Z,11Z,14Z,17Z)/20:5(5Z,8Z,11Z,14Z,17Z))
   1,2-Diacyl-sn-glycerol(20:5(5Z,8Z,11Z,14Z,17Z)/20:5(5Z,8Z,11Z,14Z,17Z)) + Phosphatidylcholine(18:2(9Z,12Z)/20:5(5Z,8Z,11Z,14Z,17Z)) => 1-18:2(9Z,12Z)-2-lysophosphatidylcholine + Triacylglycerol (20:5(5Z,8Z,11Z,14Z,17Z)/20:5(5Z,8Z,11Z,14Z,17Z)/20:5(5Z,8Z,11Z,14Z,17Z))  (cytosol)
   Genes: g815_t1

205. Phospholipid: diacylglycerol acyltransferase (16:1(9Z)/20:5(5Z,8Z,11Z,14Z,17Z)/20:5(5Z,8Z,11Z,14Z,17Z))
   1,2-Diacyl-sn-glycerol(16:1(9Z)/20:5(5Z,8Z,11Z,14Z,17Z)) + Phosphatidylethanolamine(18:0/20:5(5Z,8Z,11Z,14Z,17Z)) => 1-Acyl-sn-glycero-3-phosphoethanolamine (18:0) + Triacylglycerol (16:1(9Z)/20:5(5Z,8Z,11Z,14Z,17Z)/20:5(5Z,8Z,11Z,14Z,17Z))  (cytosol)
   Genes: g815_t1

206. Phospholipid: diacylglycerol acyltransferase (20:5(5Z,8Z,11Z,14Z,17Z)/20:5(5Z,8Z,11Z,14Z,17Z)/20:5(5Z,8Z,11Z,14Z,17Z))
   1,2-Diacyl-sn-glycerol(20:5(5Z,8Z,11Z,14Z,17Z)/20:5(5Z,8Z,11Z,14Z,17Z)) + Phosphatidylethanolamine(18:0/20:5(5Z,8Z,11Z,14Z,17Z)) => 1-Acyl-sn-glycero-3-phosphoethanolamine (18:0) + Triacylglycerol (20:5(5Z,8Z,11Z,14Z,17Z)/20:5(5Z,8Z,11Z,14Z,17Z)/20:5(5Z,8Z,11Z,14Z,17Z))  (cytosol)
   Genes: g815_t1

207. Acyl-CoA: diacylglycerol acyltransferase (14:0/16:1(9Z)/16:1(9Z))
   1,2-Diacyl-sn-glycerol(14:0/16:1(9Z)) + (9Z)-hexadecenoyl-CoA => CoA + Triacylglycerol (14:0/16:1(9Z)/16:1(9Z))  (cytosol)
   Genes: g20404_t1 or g2340_t1 or g3239_t1 or g4600_t1

208. Acyl-CoA: diacylglycerol acyltransferase (14:0/16:1(9Z)/16:0)
   1,2-Diacyl-sn-glycerol(14:0/16:1(9Z)) + Palmitoyl-CoA (C16:0) => CoA + Triacylglycerol (14:0/16:1(9Z)/16:0)  (cytosol)
   Genes: g20404_t1 or g2340_t1 or g3239_t1 or g4600_t1

209. Phospholipid: diacylglycerol acyltransferase (14:0/16:1(9Z)/16:1(9Z))
   1,2-Diacyl-sn-glycerol(14:0/16:1(9Z)) + Phosphatidylcholine(16:1(9Z)/16:1(9Z)) => 1-16:1(9Z)-2-lysophosphatidylcholine + Triacylglycerol (14:0/16:1(9Z)/16:1(9Z))  (cytosol)
   Genes: g815_t1

210. Phospholipid: diacylglycerol acyltransferase (14:0/16:1(9Z)/16:1(9Z))
   1,2-Diacyl-sn-glycerol(14:0/16:1(9Z)) + Phosphatidylcholine(20:5(5Z,8Z,11Z,14Z,17Z)/16:1(9Z)) => 1-20:5(5Z,8Z,11Z,14Z,17Z)-2-lysophosphatidylcholine + Triacylglycerol (14:0/16:1(9Z)/16:1(9Z))  (cytosol)
   Genes: g815_t1

211. Phospholipid: diacylglycerol acyltransferase (14:0/16:1(9Z)/16:0)
   1,2-Diacyl-sn-glycerol(14:0/16:1(9Z)) + Phosphatidylcholine(16:1(9Z)/16:0) => 1-16:1(9Z)-2-lysophosphatidylcholine + Triacylglycerol (14:0/16:1(9Z)/16:0)  (cytosol)
   Genes: g815_t1

212. Phospholipid: diacylglycerol acyltransferase (14:0/16:1(9Z)/16:0)
   1,2-Diacyl-sn-glycerol(14:0/16:1(9Z)) + Phosphatidylcholine(20:5(5Z,8Z,11Z,14Z,17Z)/16:0) => 1-20:5(5Z,8Z,11Z,14Z,17Z)-2-lysophosphatidylcholine + Triacylglycerol (14:0/16:1(9Z)/16:0)  (cytosol)
   Genes: g815_t1

213. Phospholipid: diacylglycerol acyltransferase (16:1(9Z)/16:0/16:0)
   1,2-Diacyl-sn-glycerol(16:1(9Z)/16:0) + Phosphatidylcholine(18:2(9Z,12Z)/16:0) => 1-18:2(9Z,12Z)-2-lysophosphatidylcholine + Triacylglycerol (16:1(9Z)/16:0/16:0)  (cytosol)
   Genes: g815_t1

214. Phospholipid: diacylglycerol acyltransferase (16:1(9Z)/16:0/16:0)
   1,2-Diacyl-sn-glycerol(16:1(9Z)/16:0) + Phosphatidylethanolamine(18:0/16:0) => 1-Acyl-sn-glycero-3-phosphoethanolamine (18:0) + Triacylglycerol (16:1(9Z)/16:0/16:0)  (cytosol)
   Genes: g815_t1

215. Phospholipid: diacylglycerol acyltransferase (16:1(9Z)/16:0/16:0)
   1,2-Diacyl-sn-glycerol(16:1(9Z)/16:0) + Phosphatidylethanolamine(20:5(5Z,8Z,11Z,14Z,17Z)/16:0) => 1-20:5(5Z,8Z,11Z,14Z,17Z)-2-lysophosphatidylethanolamine + Triacylglycerol (16:1(9Z)/16:0/16:0)  (cytosol)
   Genes: g815_t1

216. Phospholipid: diacylglycerol acyltransferase (16:1(9Z)/16:0/20:5(5Z,8Z,11Z,14Z,17Z))
   1,2-Diacyl-sn-glycerol(16:1(9Z)/16:0) + Phosphatidylcholine(18:2(9Z,12Z)/20:5(5Z,8Z,11Z,14Z,17Z)) => 1-18:2(9Z,12Z)-2-lysophosphatidylcholine + Triacylglycerol (16:1(9Z)/16:0/20:5(5Z,8Z,11Z,14Z,17Z))  (cytosol)
   Genes: g815_t1

217. Phospholipid: diacylglycerol acyltransferase (16:1(9Z)/16:0/20:5(5Z,8Z,11Z,14Z,17Z))
   1,2-Diacyl-sn-glycerol(16:1(9Z)/16:0) + Phosphatidylethanolamine(18:0/20:5(5Z,8Z,11Z,14Z,17Z)) => 1-Acyl-sn-glycero-3-phosphoethanolamine (18:0) + Triacylglycerol (16:1(9Z)/16:0/20:5(5Z,8Z,11Z,14Z,17Z))  (cytosol)
   Genes: g815_t1

218. Acyl-CoA: diacylglycerol acyltransferase (18:2(9Z,12Z)/20:5(5Z,8Z,11Z,14Z,17Z)/18:2(9Z,12Z))
   1,2-Diacyl-sn-glycerol(18:2(9Z,12Z)/20:5(5Z,8Z,11Z,14Z,17Z)) + (9Z,12Z)-octadecadienoyl-CoA => CoA + Triacylglycerol (18:2(9Z,12Z)/20:5(5Z,8Z,11Z,14Z,17Z)/18:2(9Z,12Z))  (cytosol)
   Genes: g20404_t1 or g2340_t1 or g3239_t1 or g4600_t1

219. Acyl-CoA: diacylglycerol acyltransferase (18:2(9Z,12Z)/20:5(5Z,8Z,11Z,14Z,17Z)/18:3(6Z,9Z,12Z))
   1,2-Diacyl-sn-glycerol(18:2(9Z,12Z)/20:5(5Z,8Z,11Z,14Z,17Z)) + (6Z,9Z,12Z)-octadecatrienoyl-CoA => CoA + Triacylglycerol (18:2(9Z,12Z)/20:5(5Z,8Z,11Z,14Z,17Z)/18:3(6Z,9Z,12Z))  (cytosol)
   Genes: g20404_t1 or g2340_t1 or g3239_t1 or g4600_t1

220. Acyl-CoA: diacylglycerol acyltransferase (14:0/14:0/16:1(9Z))
   1,2-Diacyl-sn-glycerol (ditetradecanoyl, n-C14:0) + (9Z)-hexadecenoyl-CoA => CoA + Triacylglycerol (14:0/14:0/16:1(9Z))  (cytosol)
   Genes: g20404_t1 or g2340_t1 or g3239_t1 or g4600_t1

221. Acyl-CoA: diacylglycerol acyltransferase (16:0/14:0/16:0)
   1,2-Diacyl-sn-glycerol(16:0/14:0) + Palmitoyl-CoA (C16:0) => CoA + Triacylglycerol (16:0/14:0/16:0)  (cytosol)
   Genes: g20404_t1 or g2340_t1 or g3239_t1 or g4600_t1

222. Acyl-CoA: diacylglycerol acyltransferase (14:0/20:5(5Z,8Z,11Z,14Z,17Z)/18:3(6Z,9Z,12Z))
   1,2-Diacyl-sn-glycerol(14:0/20:5(5Z,8Z,11Z,14Z,17Z)) + (6Z,9Z,12Z)-octadecatrienoyl-CoA => CoA + Triacylglycerol (14:0/20:5(5Z,8Z,11Z,14Z,17Z)/18:3(6Z,9Z,12Z))  (cytosol)
   Genes: g20404_t1 or g2340_t1 or g3239_t1 or g4600_t1

Subsystem: Triacylglycerol biosynthesis